Brevibacillus borstelensis CP19
===============================

Carbohydrate-active enzymes of this genome, by CAZy family (locus or protein name [GenBank protein]).
Taxonomy ID: 45462
Lineage: cellular organisms; Bacteria; Bacillati; Bacillota; Bacilli; Caryophanales; Paenibacillaceae; Brevibacillus
Glycoside Hydrolases (GH) in 12 proteins; GlycosylTransferases (GT) in 41 proteins; Carbohydrate Esterases (CE) in 10 proteins; Carbohydrate-Binding Modules (CBM) in 10 proteins

GH3
  V5G20_07710 [WWA36272.1]
GH18
  V5G20_18725 [WWA33410.1]
  V5G20_02015 [WWA35222.1]
  V5G20_22405 [WWA34082.1]
  V5G20_15050 [WWA32744.1]
GH23
  V5G20_20805 [WWA33799.1]
  V5G20_15840 [WWA32892.1]
GH73
  V5G20_10640 [WWA36778.1]
GH84
  V5G20_19515 [WWA33558.1]
GH171+CE4
  V5G20_17545 [WWA33203.1]
GT1
  V5G20_20855 [WWA33809.1]
GT2
  V5G20_20490 [WWA37457.1]
  V5G20_02025 [WWA37262.1]
  V5G20_14785 [WWA32694.1]
  V5G20_15245 [WWA32778.1]
  V5G20_14075 (fragment) [WWA32565.1]
  V5G20_17620 [WWA33216.1]
  V5G20_14090 (fragment) [WWA32568.1]
  V5G20_14070 [WWA32564.1]
  V5G20_16395 [WWA32997.1]
  V5G20_15515 [WWA32831.1]
GT2+GTnc
  V5G20_14790 [WWA32695.1]
GT4
  V5G20_14795 [WWA32696.1]
  V5G20_20010 [WWA33651.1]
  V5G20_13720 [WWA32497.1]
  V5G20_22980 [WWA34187.1]
  V5G20_14095 [WWA32569.1]
  V5G20_14770 [WWA32691.1]
  V5G20_14860 [WWA32708.1]
  V5G20_14800 [WWA32697.1]
  V5G20_15630 (BshA) [WWA32851.1]
  V5G20_14780 [WWA32693.1]
  V5G20_15505 [WWA32829.1]
  V5G20_20005 [WWA33650.1]
  V5G20_15525 [WWA32833.1]
  V5G20_14840 [WWA32705.1]
GT4+GT4
  V5G20_14845 [WWA32706.1]
GT26
  V5G20_03455 [WWA35492.1]
GT28
  V5G20_10965 (MurG) [WWA36842.1]
  V5G20_00055 [WWA34888.1]
  V5G20_09110 [WWA36517.1]
GT51
  V5G20_15105 [WWA32755.1]
  V5G20_08340 [WWA36387.1]
  V5G20_03015 [WWA35406.1]
  V5G20_08795 [WWA36472.1]
GT119
  V5G20_16855 (FtsW) [WWA33078.1]
  V5G20_19295 (RodA) [WWA33517.1]
  V5G20_10960 (SpovE) [WWA36841.1]
  V5G20_00400 [WWA34948.1]
GT121
  V5G20_19985 [WWA33646.1]
CE4
  V5G20_01085 (PdaA) [WWA37252.1]
  V5G20_06170 [WWA37304.1]
  V5G20_12470 [WWA37118.1]
  V5G20_26330 (PdaB) [WWA34774.1]
CE4+CE4
  V5G20_04840 [WWA35738.1]
  V5G20_02035 [WWA35225.1]
CE7
  V5G20_22935 (fragment) [WWA34178.1]
CE9
  V5G20_07720 (NagA) [WWA36274.1]
CE14
  V5G20_15635 (Bshb1) [WWA32852.1]
CBM50
  V5G20_12580 [WWA37138.1]
  V5G20_03150 [WWA35432.1]
  V5G20_12860 [WWA37191.1]
  V5G20_17740 [WWA33237.1]
  V5G20_15215 [WWA32772.1]
  V5G20_01575 [WWA35140.1]
  V5G20_17265 [WWA33153.1]
CBM50+CBM50+CBM50+CBM50
  V5G20_08975 [WWA36508.1]
CBM50+CBM50+GH18
  V5G20_14160 [WWA32582.1]
  V5G20_13660 [WWA32487.1]